A KEGG organism pathway
Organism: Acanthopagrus latus (yellowfin seabream) (Eukaryotes > Animals > Fishes > other Teleostei)
Derived from the reference map by orthology, which does not show that the pathway is active here.

Reactions
- Malonyl-[acp] methyl ester => 3-Ketoglutaryl-[acp] methyl ester. Malonyl-[acp] methyl ester + Malonyl-[acyl-carrier protein] <=> 3-Ketoglutaryl-[acp] methyl ester + CO2 + Acyl-carrier protein (R10115, EC 2.3.1.179). Catalysed by 3-oxoacyl-[acyl-carrier-protein] synthase II: oxsm (119017217).
- Glutaryl-[acp] methyl ester => 3-Ketopimeloyl-[acp] methyl ester. Glutaryl-[acp] methyl ester + Malonyl-[acyl-carrier protein] <=> 3-Ketopimeloyl-[acp] methyl ester + CO2 + Acyl-carrier protein (R10119, EC 2.3.1.179). Catalysed by 3-oxoacyl-[acyl-carrier-protein] synthase II: oxsm.
- Biotin => Biotinyl-5'-AMP. ATP + Biotin <=> Diphosphate + Biotinyl-5'-AMP (R01074, EC 6.3.4.10, 6.3.4.11, 6.3.4.15, 6.3.4.9). Catalysed by biotin---protein ligase: hlcs (119031285).
- Biotinyl-5'-AMP => Holo-[carboxylase]. Biotinyl-5'-AMP + Apo-[carboxylase] <=> AMP + Holo-[carboxylase] (R05145, EC 6.3.4.10, 6.3.4.11, 6.3.4.15, 6.3.4.9). Catalysed by biotin---protein ligase: hlcs.
- Biocytin => L-Lysine + Biotin. Biocytin + H2O <=> Biotin + L-Lysine (R01077, EC 3.5.1.12). Catalysed by biotinidase: 119014975, 119014987.

The pathway described above: Biotin metabolism - Acanthopagrus latus (yellowfin seabream)
KEGG pathway alat00780
Class: Metabolism > Metabolism of cofactors and vitamins
